# Integrated stress response (ISR) signaling pathway - Oceanimonas sp. GK1
KEGG pathway oce04156
Organism: Oceanimonas sp. GK1 (Prokaryotes > Bacteria > other Gammaproteobacteria > Oceanimonas)
Projected from a reference pathway through KEGG orthologs, so not all of it need apply to this organism.
Class: Cellular Processes > Cell growth and death

## Genes
GU3_11610: heat shock protein 90 [K04079]
GU3_t16164: tRNA-Met [K14230]
GU3_t16170: tRNA-Met [K14230]
GU3_t16176: tRNA-Met [K14230]
GU3_t16196: tRNA-Met [K14230]
GU3_t16198: tRNA-Met [K14230]
GU3_t16200: tRNA-Met [K14230]
GU3_t16202: tRNA-Met [K14230]
GU3_t16260: tRNA-Met [K14230]
dnaK (GU3_07225): molecular chaperone DnaK [K04043]
groEL (GU3_05295): chaperonin GroEL [K04077; EC 5.6.1.7]
GU3_01335: cation transporter ChaC [K07232; EC 4.3.2.7]
